Organism: Evansella cellulosilytica DSM 2522, genome GCF_000177235.2 (Bacilli); 8 of 10 orthologous groups of one pathway present.

- ThrA, Homoserine dehydrogenase (COG0460; EC 1.1.1.3): BCELL_RS16570 (WP_013489930.1, 345 aa), BCELL_RS17140 (WP_013490029.1, 430 aa), BCELL_RS20580 (WP_013490724.1, 433 aa)
  (1) L-homoserine + NAD(+) = L-aspartate 4-semialdehyde + NADH + H(+). (2) L-homoserine + NADP(+) = L-aspartate 4-semialdehyde + NADPH + H(+)
- MetA, Homoserine O-succinyltransferase (COG1897; EC 2.3.1.46): BCELL_RS04440 (WP_013487486.1, 303 aa)
  L-homoserine + succinyl-CoA = O-succinyl-L-homoserine + CoA
- MetC, Cystathionine gamma-synthase (COG0626; EC 2.5.1.48): BCELL_RS01935 (WP_013486982.1, 376 aa), BCELL_RS16515 (WP_013489919.1, 402 aa), BCELL_RS16520 (WP_013489920.1, 379 aa), BCELL_RS16580 (WP_013489932.1, 395 aa)
  O-succinyl-L-homoserine + L-cysteine = L,L-cystathionine + succinate + H(+)
- MET17, O-acetylhomoserine sulfhydrylase (COG2873; EC 2.5.1.49): BCELL_RS17145 (WP_013490030.1, 431 aa)
  O-acetyl-L-homoserine + methanethiol = L-methionine + acetate + H(+)
- MetE, Methionine synthase II (cobalamin-independent) (COG0620; EC 2.1.1.14): BCELL_RS03105 (WP_013487213.1, 764 aa)
  5-methyltetrahydropteroyltri-L-glutamate + L-homocysteine = tetrahydropteroyltri-L-glutamate + L-methionine
- MetH1, Methionine synthase I (cobalamin-dependent), methyltransferase domain (COG0646; EC 2.1.1.13): BCELL_RS16505 (WP_245546891.1, 1146 aa), BCELL_RS16510 (WP_013489918.1, 638 aa)
  (6S)-5-methyl-5,6,7,8-tetrahydrofolate + L-homocysteine = (6S)-5,6,7,8-tetrahydrofolate + L-methionine
- MetH2, Methionine synthase I, cobalamin-binding domain (COG1410; EC 2.1.1.13): BCELL_RS16505 (WP_245546891.1, 1146 aa)
  (6S)-5-methyl-5,6,7,8-tetrahydrofolate + L-homocysteine = (6S)-5,6,7,8-tetrahydrofolate + L-methionine
- MetK, S-adenosylmethionine synthetase (COG0192; EC 2.5.1.6): BCELL_RS16415 (WP_013489898.1, 403 aa)
  L-methionine + ATP + H2O = S-adenosyl-L-methionine + phosphate + diphosphate
Not found in this genome: MET2 (COG2021), MetK2 (COG1812)

Pathway or system: Methionine biosynthesis.
